Lipoic acid metabolism - Methylomagnum ishizawai
KEGG pathway misz00785
Organism: Methylomagnum ishizawai (Prokaryotes > Bacteria > other Gammaproteobacteria > Methylomagnum)
Derived from the reference map by orthology, which does not show that the pathway is active here.
Class: Metabolism > Metabolism of cofactors and vitamins

Pyruvate oxidation, pyruvate => acetyl-CoA (module M00307, complete in this genome)
Step 1: Pyruvate + Thiamin diphosphate => 2-(alpha-Hydroxyethyl)thiamine diphosphate. Pyruvate + Thiamin diphosphate <=> 2-(alpha-Hydroxyethyl)thiamine diphosphate + CO2 (R00014, EC 1.2.4.1). Catalysed by pyruvate dehydrogenase E1 component: aceE (MishRS11D_17940).
Step 2: 2-(alpha-Hydroxyethyl)thiamine diphosphate + Enzyme N6-(lipoyl)lysine <=> [Dihydrolipoyllysine-residue acetyltransferase] S-acetyldihydrolipoyllysine + Thiamin diphosphate (R03270, EC 1.2.4.1). Catalysed by pyruvate dehydrogenase E1 component: aceE.
Step 3: [Dihydrolipoyllysine-residue acetyltransferase] S-acetyldihydrolipoyllysine => Acetyl-CoA + Enzyme N6-(dihydrolipoyl)lysine. Acetyl-CoA + Enzyme N6-(dihydrolipoyl)lysine <=> CoA + [Dihydrolipoyllysine-residue acetyltransferase] S-acetyldihydrolipoyllysine (R02569, EC 2.3.1.12). Catalysed by pyruvate dehydrogenase E2 component (dihydrolipoyllysine-residue acetyltransferase): pdhB (MishRS11D_17950), MishRS11D_24330.
- Alternative to steps 1-3: Pyruvate => Acetyl-CoA. Pyruvate + CoA + NAD+ <=> Acetyl-CoA + CO2 + NADH + H+ (R00209, EC 1.2.1.104). Catalysed by pyruvate dehydrogenase E1 component: aceE; dihydrolipoyl dehydrogenase: lpdA (MishRS11D_17970); pyruvate dehydrogenase E2 component (dihydrolipoyllysine-residue acetyltransferase): pdhB, MishRS11D_24330. Alternatively: 2 Reduced ferredoxin + Acetyl-CoA + CO2 + 2 H+ <=> 2 Oxidized ferredoxin + Pyruvate + CoA (R01196, EC 1.2.7.1). Catalysed by pyruvate-ferredoxin/flavodoxin oxidoreductase: nifJ-1 (MishRS11D_17730). Alternatively: Pyruvate + CoA + Oxidized flavodoxin <=> Acetyl-CoA + CO2 + Reduced flavodoxin (R10866, EC 1.2.8.1). Catalysed by pyruvate-ferredoxin/flavodoxin oxidoreductase: nifJ-1.
Step 4: Enzyme N6-(dihydrolipoyl)lysine <=> Enzyme N6-(lipoyl)lysine. Enzyme N6-(dihydrolipoyl)lysine + NAD+ <=> Enzyme N6-(lipoyl)lysine + NADH + H+ (R07618, EC 1.8.1.4). Catalysed by dihydrolipoyl dehydrogenase: lpdA.

Lipoic acid biosynthesis, plants and bacteria, octanoyl-ACP => dihydrolipoyl-E2/H (module M00881, complete in this genome)
Step 1: Octanoyl-[acp] => [Lipoyl-carrier protein E2]-N6-octanoyl-L-lysine. Octanoyl-[acp] + Lipoyl-carrier protein E2 <=> [Lipoyl-carrier protein E2]-N6-octanoyl-L-lysine + Acyl-carrier protein (R12427, EC 2.3.1.181). Catalysed by lipoyl(octanoyl) transferase: lipB (MishRS11D_39990).
Step 2: [Lipoyl-carrier protein E2]-N6-octanoyl-L-lysine => Enzyme N6-(dihydrolipoyl)lysine. [Lipoyl-carrier protein E2]-N6-octanoyl-L-lysine + [Fe-S] cluster scaffold protein carrying a [4Fe-4S]2+ cluster + 2 S-Adenosyl-L-methionine + 2 Reduced [2Fe-2S] ferredoxin + 8 H+ <=> Enzyme N6-(dihydrolipoyl)lysine + [Fe-S] cluster scaffold protein + 2 Hydrogen sulfide + 4 Fe2+ + 2 L-Methionine + 2 5'-Deoxyadenosine + 2 Oxidized [2Fe-2S] ferredoxin (R12423, EC 2.8.1.8). Catalysed by lipoyl synthase: lipA (MishRS11D_40000).
Step 3: From the substrate of step 1: Octanoyl-[acp] => [Glycine cleavage system H]-N6-octanoyl-L-lysine. Octanoyl-[acp] + Glycine cleavage system H <=> [Glycine cleavage system H]-N6-octanoyl-L-lysine + Acyl-carrier protein (R12428, EC 2.3.1.181). Catalysed by lipoyl(octanoyl) transferase: lipB.
Step 4: [Glycine cleavage system H]-N6-octanoyl-L-lysine => Dihydrolipoylprotein. [Glycine cleavage system H]-N6-octanoyl-L-lysine + [Fe-S] cluster scaffold protein carrying a [4Fe-4S]2+ cluster + 2 S-Adenosyl-L-methionine + 2 Reduced [2Fe-2S] ferredoxin + 8 H+ <=> Dihydrolipoylprotein + [Fe-S] cluster scaffold protein + 2 Hydrogen sulfide + 4 Fe2+ + 2 L-Methionine + 2 5'-Deoxyadenosine + 2 Oxidized [2Fe-2S] ferredoxin (R12424, EC 2.8.1.8). Catalysed by lipoyl synthase: lipA.

Glycine cleavage system (module M00621, complete in this genome)
Step 1: Glycine + Lipoylprotein <=> [Protein]-S8-aminomethyldihydrolipoyllysine + CO2 (R03425, EC 1.4.4.2). Catalysed by glycine cleavage system P protein (glycine dehydrogenase) subunit 1: gcvPA (MishRS11D_02520); glycine cleavage system P protein (glycine dehydrogenase) subunit 2: gcvPB (MishRS11D_40860).
Step 2: [Protein]-S8-aminomethyldihydrolipoyllysine + Tetrahydrofolate <=> Dihydrolipoylprotein + 5,10-Methylenetetrahydrofolate + Ammonia (R04125, EC 2.1.2.10). Catalysed by glycine cleavage system T protein (aminomethyltransferase): gcvT (MishRS11D_05560).
Step 3: Dihydrolipoylprotein <=> Lipoylprotein. Dihydrolipoylprotein + NAD+ <=> Lipoylprotein + NADH + H+ (R03815, EC 1.8.1.4). Catalysed by dihydrolipoyl dehydrogenase: lpdA.
Step 4: From the substrate of step 2: Glycine + Tetrahydrofolate => Ammonia + 5,10-Methylenetetrahydrofolate. Glycine + Tetrahydrofolate + NAD+ <=> 5,10-Methylenetetrahydrofolate + Ammonia + CO2 + NADH + H+ (R01221, EC 1.4.1.27). Catalysed by glycine cleavage system P protein (glycine dehydrogenase) subunit 1: gcvPA; glycine cleavage system P protein (glycine dehydrogenase) subunit 2: gcvPB; dihydrolipoyl dehydrogenase: lpdA; glycine cleavage system T protein (aminomethyltransferase): gcvT; glycine cleavage system H protein: gcvH2 (MishRS11D_02530).

Further reactions
- 2-Oxoglutarate + Thiamin diphosphate => 3-Carboxy-1-hydroxypropyl-ThPP. 2-Oxoglutarate + Thiamin diphosphate <=> 3-Carboxy-1-hydroxypropyl-ThPP + CO2 (R00621, EC 1.2.4.2). Catalysed by 2-oxoglutarate dehydrogenase E1 component: sucA (MishRS11D_22690).
- 3-Carboxy-1-hydroxypropyl-ThPP + Enzyme N6-(lipoyl)lysine <=> [Dihydrolipoyllysine-residue succinyltransferase] S-succinyldihydrolipoyllysine + Thiamin diphosphate (R03316, EC 1.2.4.2). Catalysed by 2-oxoglutarate dehydrogenase E1 component: sucA.
- Links Thiamin diphosphate + 3-Methyl-2-oxobutanoic acid and 2-Methyl-1-hydroxypropyl-ThPP. 3-Methyl-2-oxobutanoic acid + Thiamin diphosphate <=> 2-Methyl-1-hydroxypropyl-ThPP + CO2 (R07599, EC 1.2.4.4). Catalysed by 2-oxoisovalerate dehydrogenase E1 component: MishRS11D_24320.
- Links 2-Methyl-1-hydroxypropyl-ThPP + Enzyme N6-(lipoyl)lysine and Thiamin diphosphate + [Dihydrolipoyllysine-residue (2-methylpropanoyl)transferase] S-(2-methylpropanoyl)dihydrolipoyllysine. 2-Methyl-1-hydroxypropyl-ThPP + Enzyme N6-(lipoyl)lysine <=> [Dihydrolipoyllysine-residue (2-methylpropanoyl)transferase] S-(2-methylpropanoyl)dihydrolipoyllysine + Thiamin diphosphate (R07600, EC 1.2.4.4). Catalysed by 2-oxoisovalerate dehydrogenase E1 component: MishRS11D_24320.
- Links Thiamin diphosphate + 4-Methyl-2-oxopentanoate and 3-Methyl-1-hydroxybutyl-ThPP. 4-Methyl-2-oxopentanoate + Thiamin diphosphate <=> 3-Methyl-1-hydroxybutyl-ThPP + CO2 (R07601, EC 1.2.4.4). Catalysed by 2-oxoisovalerate dehydrogenase E1 component: MishRS11D_24320.
- Links 3-Methyl-1-hydroxybutyl-ThPP + Enzyme N6-(lipoyl)lysine and Thiamin diphosphate + [Dihydrolipoyllysine-residue (2-methylpropanoyl)transferase] S-(3-methylbutanoyl)dihydrolipoyllysine. 3-Methyl-1-hydroxybutyl-ThPP + Enzyme N6-(lipoyl)lysine <=> [Dihydrolipoyllysine-residue (2-methylpropanoyl)transferase] S-(3-methylbutanoyl)dihydrolipoyllysine + Thiamin diphosphate (R07602, EC 1.2.4.4). Catalysed by 2-oxoisovalerate dehydrogenase E1 component: MishRS11D_24320.
- Links Thiamin diphosphate + (S)-3-Methyl-2-oxopentanoic acid and 2-Methyl-1-hydroxybutyl-ThPP. (S)-3-Methyl-2-oxopentanoic acid + Thiamin diphosphate <=> 2-Methyl-1-hydroxybutyl-ThPP + CO2 (R07603, EC 1.2.4.4). Catalysed by 2-oxoisovalerate dehydrogenase E1 component: MishRS11D_24320.
- Links 2-Methyl-1-hydroxybutyl-ThPP + Enzyme N6-(lipoyl)lysine and Thiamin diphosphate + [Dihydrolipoyllysine-residue (2-methylpropanoyl)transferase] S-(2-methylbutanoyl)dihydrolipoyllysine. 2-Methyl-1-hydroxybutyl-ThPP + Enzyme N6-(lipoyl)lysine <=> [Dihydrolipoyllysine-residue (2-methylpropanoyl)transferase] S-(2-methylbutanoyl)dihydrolipoyllysine + Thiamin diphosphate (R07604, EC 1.2.4.4). Catalysed by 2-oxoisovalerate dehydrogenase E1 component: MishRS11D_24320.
- [Dihydrolipoyllysine-residue succinyltransferase] S-glutaryldihydrolipoyllysine => Enzyme N6-(dihydrolipoyl)lysine + Glutaryl-CoA. Glutaryl-CoA + Enzyme N6-(dihydrolipoyl)lysine <=> CoA + [Dihydrolipoyllysine-residue succinyltransferase] S-glutaryldihydrolipoyllysine (R02571, EC 2.3.1.61). Catalysed by 2-oxoglutarate dehydrogenase E2 component (dihydrolipoamide succinyltransferase): MishRS11D_22680.
- [Dihydrolipoyllysine-residue succinyltransferase] S-succinyldihydrolipoyllysine => Succinyl-CoA + Enzyme N6-(dihydrolipoyl)lysine. Succinyl-CoA + Enzyme N6-(dihydrolipoyl)lysine <=> CoA + [Dihydrolipoyllysine-residue succinyltransferase] S-succinyldihydrolipoyllysine (R02570, EC 2.3.1.61). Catalysed by 2-oxoglutarate dehydrogenase E2 component (dihydrolipoamide succinyltransferase): MishRS11D_22680.

Modules complete in this genome
- Glycine cleavage system (M00621)
- Pyruvate oxidation, pyruvate => acetyl-CoA (M00307)
- Lipoic acid biosynthesis, plants and bacteria, octanoyl-ACP => dihydrolipoyl-E2/H (M00881)
